Pathway: Streptomycin biosynthesis - Flavobacterium magnum
KEGG pathway fmg00521
Organism: Flavobacterium magnum (Prokaryotes > Bacteria > Bacteroidota > Flavobacterium)
Derived from the reference map by orthology, which does not show that the pathway is active here.
Only part of this genome's gene assignments is listed here.
Class: Metabolism > Biosynthesis of other secondary metabolites

Streptomycin is an aminocyclitol-aminoglycoside antibiotic produced by Streptomyces griseus. Streptomycin consists of aminocyclitol (streptidine), 6-deoxyhexose (streptose), and N-methyl-L-glucosamine moieties, which are formed by independent biosynthetic pathways. All of the moieties are derived from D-glucose. The streptidine moiety is synthesized via myo-inositol, which is then oxidized at C-1 and transaminated to give scyllo-inosamine. After phosphorylation, the compound is transamidinated by arginine. The same procedure is repeated at the C-3 position. The streptose moiety is made from D-glucose via a dTDP-glucose pathway. The exact biosynthetic route for the N-methyl-L-glucosamine moiety is unknown, though the biosynthetic gene cluster have been proposed.

## dTDP-L-Rha biosynthesis, Glc-1P => dTDP-L-Rha (module M00793, complete in this genome)
1. D-Glucose 1-phosphate => dTDP-glucose. Reaction R02328.
2. dTDP-glucose => dTDP-4-oxo-6-deoxy-D-glucose. Reaction R06513.
3. dTDP-4-oxo-6-deoxy-D-glucose <=> dTDP-4-dehydro-beta-L-rhamnose (R06514, EC 5.1.3.13). Catalysed by dTDP-4-dehydrorhamnose 3,5-epimerase: rfbC (HYN48_03695).
4. dTDP-4-dehydro-beta-L-rhamnose => dTDP-L-rhamnose. dTDP-L-rhamnose + NADP+ <=> dTDP-4-dehydro-beta-L-rhamnose + NADPH + H+ (R02777, EC 1.1.1.133). Catalysed by dTDP-4-dehydrorhamnose reductase: rfbD (HYN48_03690).

## Modules complete in this genome
* dTDP-L-Rha biosynthesis, Glc-1P => dTDP-L-Rha (M00793)
